A KEGG organism pathway
Organism: Crassaminicella indica (Prokaryotes > Bacteria > Clostridia > Crassaminicella)
The steps and any description are KEGG's general ones. This genome's genes are matched to them by orthology.

## Reaction sequence 1
(1) Starch => D-Glucose 1-phosphate. Starch + Orthophosphate <=> Amylose + D-Glucose 1-phosphate (R02111, EC 2.4.1.1). Catalysed by glycogen phosphorylase: KVH43_00985; 4-alpha-glucanotransferase: malQ (KVH43_00990).
(2) D-Glucose 1-phosphate <=> D-Glucose 6-phosphate (R08639, EC 5.4.2.2). Catalysed by phosphoglucomutase: KVH43_02205.

## Further reactions
  D-Glucose 1-phosphate => UDP-glucose. UTP + D-Glucose 1-phosphate <=> Diphosphate + UDP-glucose (R00289, EC 2.7.7.9). Catalysed by UTP--glucose-1-phosphate uridylyltransferase: galU (KVH43_02820).
  D-Glucose => D-Glucose 6-phosphate. ATP + D-Glucose <=> ADP + D-Glucose 6-phosphate (R00299, EC 2.7.1.2). Catalysed by glucokinase: KVH43_02215.
  D-Glucose 6-phosphate <=> D-Fructose 6-phosphate (R00771, EC 5.3.1.9). Catalysed by glucose-6-phosphate isomerase: KVH43_08060.
  alpha,alpha-Trehalose => alpha,alpha'-Trehalose 6-phosphate. alpha,alpha-Trehalose + Protein N(pi)-phospho-L-histidine <=> alpha,alpha'-Trehalose 6-phosphate + Protein histidine (R02780, EC 2.7.1.201). Catalysed by sugar PTS system EIIA component: KVH43_00010.
  6-Phospho-beta-D-glucosyl-(1,4)-D-glucose => D-Glucose 6-phosphate + D-Glucose. 6-Phospho-beta-D-glucosyl-(1,4)-D-glucose + H2O <=> D-Glucose + D-Glucose 6-phosphate (R00839, EC 3.2.1.86). Catalysed by 6-phospho-beta-glucosidase: KVH43_05270.
  Maltose => D-Glucose. Maltose + H2O <=> 2 D-Glucose (R00028, EC 3.2.1.20). Catalysed by alpha-glucosidase: KVH43_00995.
  Maltose => Maltose 6'-phosphate. Protein N(pi)-phospho-L-histidine + Maltose <=> Protein histidine + Maltose 6'-phosphate (R04111, EC 2.7.1.208). Catalysed by sugar PTS system EIIA component: KVH43_00010.
  Maltose => D-Glucose + Amylose. Amylose + n D-Glucose <=> n Maltose (R05196, EC 2.4.1.25). Catalysed by 4-alpha-glucanotransferase: malQ.
  Sucrose => D-Glucose + D-Fructose. Sucrose + H2O <=> D-Fructose + D-Glucose (R00801, EC 3.2.1.20). Catalysed by alpha-glucosidase: KVH43_00995.

Name of this pathway: Starch and sucrose metabolism - Crassaminicella indica
KEGG pathway cras00500
Class: Metabolism > Carbohydrate metabolism
